A KEGG organism pathway
Organism: Sulfurisphaera tokodaii (Prokaryotes > Archaea > Thermoproteota > Sulfurisphaera)
Genes are placed on KEGG's reference pathway by orthology. The organism may not use every step.

Genes
STK_r0020: 16S ribosomal RNA [K01977]
STK_r0010: 23S ribosomal RNA [K01980]
STK_r0030: 5S ribosomal RNA [K01985]
rps3ae (STK_04530): 30S ribosomal protein S3Ae [K02984]
rps4e (STK_04210): 30S ribosomal protein S4e [K02987]
rps6e (STK_03820): 30S ribosomal protein S6e [K02991]
rps8e (STK_01880): 30S ribosomal protein S8e [K02995]
rps17e (STK_03184): 30S ribosomal protein S17e [K02962]
rps19e (STK_13750): 30S ribosomal protein S19e [K02966]
rps24e (STK_03620): 30S ribosomal protein S24e [K02974]
rps25e (STK_03720): 30S ribosomal protein S25e [K02975]
rpls26e (STK_14405): 30S ribosomal protein S26e [K02976]
rps27e (STK_09414): 30S ribosomal protein S27e [K02978]
rps27ae (STK_03625): 30S ribosomal protein S27Ae [K02977]
rps28e (STK_02807): 30S ribosomal protein S28e [K02979]
rps30e (STK_12645): 30S ribosomal protein S30 [K02983]
rps2p (STK_20630): 30S ribosomal protein S2P [K02967]
rps3p (STK_04240): 30S ribosomal protein S3P [K02982]
rps4p (STK_20690): 30S ribosomal protein S4P [K02986]
rps5p (STK_04140): 30S ribosomal protein S5P [K02988]
rps7p (STK_02700): 30S ribosomal protein S7P [K02992]
rps8p (STK_04190): 30S ribosomal protein S8P [K02994]
rps9p (STK_20640): 30S ribosomal protein S9P [K02996]
rps10p (STK_02680): 30S ribosomal protein S10P [K02946]
rps11p (STK_20680): 30S ribosomal protein S11P [K02948]
rps12p (STK_02720): 30S ribosomal protein S12P [K02950]
rps13p (STK_20700): 30S ribosomal protein S13P [K02952]
rps14p (STK_04195): 30S ribosomal protein S14P [K02954]
rps15p (STK_03840): 30S ribosomal protein S15P/S13e [K02956]
rps17p (STK_04230): 30S ribosomal protein S17P [K02961]
rps19p (STK_04260): 30S ribosomal protein S19P [K02965]
rpl4p (STK_04280): 50S ribosomal protein L4P [K02930]
rpl7ae (STK_14240): 50S ribosomal protein L7Ae/sRNP component [K02936]
rpl10e (STK_22640): 50S ribosomal protein L10e [K02866]
rpl13e (STK_07085): 50S ribosomal protein L13e [K02873]
rpl14e (STK_04015): 50S ribosomal protein L14e [K02875]
rpl15e (STK_04500): 50S ribosomal protein L15e [K02877]
rpl18e (STK_20660): 50S ribosomal protein L18e [K02883]
rplX (STK_13715): 50S ribosomal protein LX [K02944]
rpl19e (STK_04160): 50S ribosomal protein L19e [K02885]
rpl21e (STK_04590): 50S ribosomal protein L21e [K02889]
rpl24e (STK_02804): 50S ribosomal protein L24e [K02896]
rpl30e (STK_02740): 50S ribosomal protein L30e [K02908]
rpl31e (STK_13724): 50S ribosomal protein L31e [K02910]
rpl32e (STK_04170): 50S ribosomal protein L32e [K02912]
rpl34e (STK_04085): 50S ribosomal protein L34e [K02915]
rpl37e (STK_03455): 50S ribosomal protein L37e [K02922]
rpl37ae (STK_04415): 50S ribosomal protein L37Ae [K02921]
rpl39e (STK_13727): 50S ribosomal protein L39e [K02924]
rpl40e (STK_02035): 50S ribosomal protein L40e [K02927]
rpl44e (STK_09417): 50S ribosomal protein L44e [K02929]
rpl1p (STK_13670): 50S ribosomal protein L1P [K02863]
rpl2p (STK_04270): 50S ribosomal protein L2P [K02886]
rpl3p (STK_04290): 50S ribosomal protein L3P [K02906]
rpl5p (STK_04200): 50S ribosomal protein L5P [K02931]
rpl6p (STK_04180): 50S ribosomal protein L6P [K02933]
rplP0 (STK_13660): 50S ribosomal protein P0 [K02864]
rpl11p (STK_13680): 50S ribosomal protein L11P [K02867]
rpl12p (STK_13650): 50S ribosomal protein L12P [K02869]
rpl13p (STK_20650): 50S ribosomal protein L13P [K02871]
rpl14p (STK_04220): 50S ribosomal protein L14P [K02874]
rpl15p (STK_04120): 50S ribosomal protein L15P [K02876]
rpl18p (STK_04150): 50S ribosomal protein L18P [K02881]
rpl22p (STK_04250): 50S ribosomal protein L22P [K02890]
rpl23p (STK_04275): 50S ribosomal protein L23P [K02892]
rpl24p (STK_04215): 50S ribosomal protein L24P [K02895]
rpl29p (STK_04237): 50S ribosomal protein L29P [K02904]
rpl30p (STK_04130): 50S ribosomal protein L30P [K02907]

Name of this pathway: Ribosome - Sulfurisphaera tokodaii
KEGG pathway sto03010
Class: Genetic Information Processing > Translation
